Clusters of the STRING functional association network
Organism: Helianthus annuus

Putative cell wall protein, and Glycolipid transfer protein domain: A0A251RTS9, A0A251T0K2, A0A251TIA4, A0A251UB12, A0A251V5U5, A0A251VJ69
Magnesium transporter NIPA, and Glycolipid transfer protein domain: GLTP1, A0A251TTE8, A0A251UBW1, A0A251UY94, A0A251VQV7
E3 ubiquitin-protein ligase PUB22/23/24-like, and At1g76070-like: A0A251SDH1, A0A251SGS9, A0A251SIC2, A0A251SQJ8, A0A251T0R9, A0A251T127, A0A251T1L7, A0A251T2P8, A0A251T4B2, A0A251T801, A0A251TDV2, A0A251U5F1, A0A251UAE4, A0A251UFJ2, A0A251VIR0, A0A251VLZ6, A0A251VRA7
At1g76070-like, and E3 ubiquitin-protein ligase PUB22/23/24-like: A0A251SDH1, A0A251SGS9, A0A251SIC2, A0A251T0R9, A0A251T127, A0A251T1L7, A0A251T2P8, A0A251T4B2, A0A251TDV2, A0A251U5F1, A0A251UAE4
At1g76070-like, and E3 ubiquitin-protein ligase PUB22/23/24-like: A0A251SDH1, A0A251SIC2, A0A251T0R9, A0A251T127, A0A251T1L7, A0A251UAE4
Mixed, incl. Dormancy/auxin associated protein, and LysM domain receptor kinase CERK1/LYK3-like: A0A1Y3BXP0, A0A251RZF0, A0A251RZZ4, A0A251S1X4, A0A251S6E8, NSP2, A0A251SAP4, A0A251SAQ1, A0A251SB71, MLO, A0A251SB75, PUB12, A0A251SG35, A0A251SMF1, A0A251SUR4, A0A251SZH1, A0A251SZI3, A0A251T0A6, A0A251T635, A0A251T820, A0A251T8B5, A0A251T8C2, A0A251T8M9, A0A251TAD1, A0A251TAX0, A0A251TNK5, A0A251TSK3, A0A251TVB3, A0A251TVT8, A0A251TYB4, A0A251U1K4, A0A251UDD3, A0A251UDK7, A0A251UEG8, A0A251UGL4, BRIZ1, BRIZ2, A0A251UV61, A0A251V2S4, A0A251V381, MLO4, CERK1-2, A0A251V701, A0A251VD93, A0A251VHC3, MYB83, DRM1, A0A251VMN1
Mixed, incl. LysM domain receptor kinase CERK1/LYK3-like, and Response to chitin: A0A1Y3BXP0, A0A251S1X4, NSP2, A0A251SAP4, A0A251SAQ1, A0A251SB71, MLO, A0A251SB75, PUB12, A0A251SMF1, A0A251SUR4, A0A251SZH1, A0A251SZI3, A0A251T0A6, A0A251T8C2, A0A251T8M9, A0A251TAD1, A0A251TNK5, A0A251TSK3, A0A251TVB3, A0A251TVT8, A0A251TYB4, A0A251UDD3, A0A251UDK7, A0A251UGL4, BRIZ1, BRIZ2, A0A251V2S4, MLO4, CERK1-2, A0A251VD93, MYB83, A0A251VMN1
GRAS domain family, and Nodulation: NSP2, MLO, A0A251SMF1, A0A251SUR4, A0A251SZH1, A0A251SZI3, A0A251T0A6, A0A251TAD1, A0A251TNK5, A0A251TVB3, A0A251TVT8, A0A251UDD3, A0A251V2S4, MLO4, A0A251VMN1
Mixed, incl. Nodulation, and LysM domain: A0A251SMF1, A0A251SUR4, A0A251T0A6, A0A251TVT8, A0A251UDD3, A0A251VMN1
Calmodulin-binding, and GRAS domain family: NSP2, MLO, A0A251SZH1, A0A251SZI3, A0A251TAD1, MLO4
Mixed, incl. LysM domain receptor kinase CERK1/LYK3-like, and BRCA1-associated protein 2: A0A1Y3BXP0, A0A251S1X4, A0A251SB71, A0A251SB75, PUB12, A0A251T8C2, A0A251TSK3, A0A251TYB4, A0A251UDK7, A0A251UGL4, BRIZ1, BRIZ2, CERK1-2, A0A251VD93, MYB83
Response to chitin, and LysM domain receptor kinase CERK1/LYK3-like: A0A251SB75, PUB12, A0A251TYB4, A0A251UDK7, A0A251UGL4, CERK1-2
BRCA1-associated protein 2, and LysM domain receptor kinase CERK1/LYK3-like: A0A1Y3BXP0, A0A251S1X4, A0A251TSK3, BRIZ1, BRIZ2, A0A251VD93
Mixed, incl. Dormancy/auxin associated protein, and rDNA protrusion: A0A251RZF0, A0A251RZZ4, A0A251S6E8, A0A251SG35, A0A251T635, A0A251T820, A0A251TAX0, A0A251U1K4, A0A251UEG8, A0A251UV61, A0A251V381, A0A251V701, A0A251VHC3, DRM1
Dormancy/auxin associated protein, and U-box domain: A0A251RZZ4, A0A251U1K4, A0A251UEG8, A0A251V381, DRM1
Dormancy/auxin associated protein, and rDNA protrusion: A0A251S6E8, A0A251T635, A0A251T820, A0A251TAX0, A0A251UV61, A0A251V701
Myb domain: A0A251RKN9, A0A251RMM3, ATMYB52, MYB05, A0A251RPD8, A0A251RQE0, A0A251RUA4, A0A251RWB3, A0A251S0V6, A0A251S8Z5, ATMYB30, A0A251SBN2, A0A251SCG6, MYB116, A0A251SGK6, A0A251SK85, A0A251SPF7, A0A251SPI4, A0A251SQ75, A0A251T0S4, RAX3, A0A251T6C2, A0A251T7D2, A0A251TBM1, A0A251THK8, A0A251TNV2, A0A251TUL1, A0A251TUZ6, A0A251TWQ4, A0A251TXM7, A0A251TZE0, A0A251U6S8, A0A251U716, A0A251U851, A0A251U8I7, A0A251U8M1, A0A251UBD1, A0A251UBH7, A0A251UC33, A0A251UEC4, A0A251UN65, A0A251UP98, A0A251URX3, A0A251UT23, A0A251V487, A0A251V6V0, A0A251V9D6, A0A251VBC0, A0A251VDY7, ATMYBR1, ATMYB69, A0A251VFG4, A0A251VFS1, A0A251VI58, MYB64, A0A251VPW4, A0A251VQK2
Myb domain: A0A251RKN9, ATMYB52, MYB05, A0A251RPD8, A0A251RQE0, A0A251RUA4, A0A251RWB3, A0A251S0V6, A0A251S8Z5, ATMYB30, A0A251SBN2, A0A251SCG6, MYB116, A0A251SGK6, A0A251SPF7, A0A251SPI4, A0A251SQ75, RAX3, A0A251T6C2, A0A251T7D2, A0A251TBM1, A0A251THK8, A0A251TNV2, A0A251TUL1, A0A251TUZ6, A0A251TWQ4, A0A251TZE0, A0A251U6S8, A0A251U716, A0A251U851, A0A251U8I7, A0A251U8M1, A0A251UBD1, A0A251UBH7, A0A251UC33, A0A251UEC4, A0A251UP98, A0A251URX3, A0A251UT23, A0A251V487, A0A251V6V0, A0A251V9D6, A0A251VBC0, A0A251VDY7, ATMYBR1, ATMYB69, A0A251VFG4, A0A251VFS1, A0A251VI58, MYB64, A0A251VPW4, A0A251VQK2
Myb domain: A0A251RKN9, MYB05, A0A251RPD8, A0A251RQE0, A0A251RUA4, A0A251RWB3, A0A251S0V6, A0A251S8Z5, ATMYB30, MYB116, A0A251SGK6, A0A251SPF7, A0A251SQ75, RAX3, A0A251T6C2, A0A251T7D2, A0A251TBM1, A0A251THK8, A0A251TUZ6, A0A251TWQ4, A0A251U6S8, A0A251U716, A0A251U8I7, A0A251U8M1, A0A251UBD1, A0A251UBH7, A0A251UEC4, A0A251UP98, A0A251URX3, A0A251UT23, A0A251V487, A0A251V6V0, A0A251V9D6, ATMYBR1, ATMYB69, A0A251VFG4, A0A251VFS1, A0A251VI58, MYB64, A0A251VPW4, A0A251VQK2
MYB-like transcription factor EOBI/EOBII-like, plant, and Myb domain: A0A251RKN9, MYB05, A0A251RQE0, A0A251RUA4, A0A251RWB3, A0A251S0V6, A0A251S8Z5, ATMYB30, MYB116, A0A251SQ75, RAX3, A0A251T6C2, A0A251TBM1, A0A251THK8, A0A251U6S8, A0A251U8I7, A0A251UBD1, A0A251UEC4, A0A251UP98, A0A251UT23, A0A251V487, ATMYBR1, ATMYB69, A0A251VFG4, A0A251VI58, MYB64, A0A251VPW4, A0A251VQK2
MYB-like transcription factor EOBI/EOBII-like, plant, and Myb domain: A0A251RKN9, MYB05, A0A251RQE0, A0A251RUA4, A0A251RWB3, A0A251S0V6, A0A251S8Z5, ATMYB30, A0A251SQ75, RAX3, A0A251T6C2, A0A251TBM1, A0A251U6S8, A0A251U8I7, A0A251UEC4, A0A251UP98, A0A251UT23, A0A251V487, ATMYBR1, ATMYB69, A0A251VI58, MYB64, A0A251VPW4
Myb domain: A0A251RKN9, A0A251S0V6, A0A251S8Z5, A0A251SQ75, RAX3, A0A251T6C2, A0A251TBM1, A0A251U6S8, A0A251UEC4, A0A251UP98, A0A251V487, ATMYBR1, ATMYB69, MYB64, A0A251VPW4
Mixed, incl. Morphogenesis of a branching structure, and Regulation of secondary cell wall biogenesis: A0A251RKN9, RAX3, A0A251T6C2, A0A251U6S8, A0A251UEC4, A0A251UP98, A0A251V487, ATMYB69, MYB64, A0A251VPW4
Mixed, incl. Regulation of secondary cell wall biogenesis, and Regulation of cell division: A0A251RKN9, A0A251U6S8, A0A251UP98, ATMYB69, MYB64
MYB-like transcription factor EOBI/EOBII-like, plant, and Myb domain: MYB05, A0A251RUA4, ATMYB30, A0A251UT23, A0A251VI58
Mixed, incl. Proximal/distal axis specification, and Regulation of anthocyanin biosynthetic process: A0A251RPD8, A0A251SGK6, A0A251T7D2, A0A251TUZ6, A0A251TWQ4, A0A251U716, A0A251U8M1, A0A251URX3, A0A251V6V0, A0A251V9D6, A0A251VFS1
Mixed, incl. Proximal/distal axis specification, and Regulation of anthocyanin biosynthetic process: A0A251RPD8, A0A251SGK6, A0A251T7D2, A0A251TWQ4, A0A251U716, A0A251VFS1
Proximal/distal axis specification, and Myb domain: A0A251TUZ6, A0A251U8M1, A0A251URX3, A0A251V6V0, A0A251V9D6
Regulation of secondary cell wall biogenesis, and Myb domain: ATMYB52, A0A251SBN2, A0A251SPI4, A0A251TUL1, A0A251VDY7
Ethylene-activated signaling pathway, and Myb domain: MYB106, AtMYB41, A0A251RYY8, A0A251TII1, A0A251V4C6
Mixed, incl. Transcription factor bHLH95-like, basic helix-loop-helix domain, and Formation of anatomical boundary: A0A251RZM9, A0A251T0Q2, A0A251T411, A0A251TDA7, A0A251TQQ9, A0A251TRB7, A0A251TZV6, A0A251U1U2, A0A251U975, A0A251VGF2, A0A251VKK8, A0A251VRS8
Formation of anatomical boundary, and LETM1/MDM38-like: A0A251RZM9, A0A251T0Q2, A0A251T411, A0A251TQQ9, A0A251U1U2, A0A251U975
Harbinger transposase-derived nuclease domain, and FAE1/Type III polyketide synthase-like protein: A0A251S4C2, CUT1, A0A251UH69, A0A251UIY5, A0A251ULL3
L-phenylalanine biosynthetic process, and Transcription factor IND-like: A0A251T5Q5, A0A251TUG0, A0A251UEI1, A0A251V7H7, A0A251VJA8
Mixed, incl. Mediator of RNA polymerase II transcription subunit 33A/B, and MYB-like transcription factor EOBI/EOBII-like, plant: AtMYB19, REF4, NAC68, ATMYB48, A0A251VLY8
Zinc finger C2H2-type, and Methyl jasmonate esterase activity: A0A251RKW8, A0A251RLG2, A0A251RMD7, A0A251RMI0, A0A251RW38, ETC3, ATMES1, A0A251S7E0, A0A251SDX8, A0A251SIQ5, A0A251SJB1, A0A251SLE1, A0A251SLV6, A0A251SPU5, ZFP8, A0A251SSP7, A0A251SUC2, ATERF2, A0A251T222, ZFP7, A0A251TAL1, A0A251TCI2, A0A251TEY1, A0A251TNM5, RBE, A0A251TVW3, A0A251TY03, BSMT1, A0A251U2L2, A0A251U542, A0A251U6U1, A0A251U7Q7, A0A251UDB5, A0A251UDM2, A0A251UE29, A0A251UEI8, A0A251UGT7, A0A251UM46, A0A251UMS9, A0A251V3E6, A0A251V5U9, A0A251V824, A0A251VC33, A0A251VCI2, GIS, A0A251VPN7, A0A251VS88, A0A251VSE8
Zinc finger C2H2-type, and UBA/TS-N domain: A0A251RKW8, A0A251RLG2, A0A251RMD7, A0A251RMI0, A0A251RW38, ETC3, A0A251SDX8, A0A251SIQ5, A0A251SLE1, ZFP8, A0A251SSP7, A0A251SUC2, ZFP7, A0A251TAL1, A0A251TEY1, A0A251TNM5, RBE, A0A251TY03, A0A251U2L2, A0A251U542, A0A251U6U1, A0A251U7Q7, A0A251UDM2, A0A251UEI8, A0A251UGT7, A0A251UM46, A0A251UMS9, A0A251V3E6, A0A251V824, GIS, A0A251VPN7, A0A251VSE8
Zinc finger C2H2-type: A0A251RMD7, A0A251RMI0, A0A251SDX8, A0A251SIQ5, A0A251SLE1, A0A251SSP7, A0A251SUC2, ZFP7, A0A251TAL1, A0A251TEY1, A0A251TNM5, RBE, A0A251TY03, A0A251U2L2, A0A251U542, A0A251U6U1, A0A251UDM2, A0A251UEI8, A0A251UM46, A0A251V3E6, A0A251V824
Mixed, incl. Zinc finger protein 3-like, and U1-like zinc finger: A0A251RMD7, A0A251RMI0, A0A251SDX8, A0A251SIQ5, A0A251SLE1, A0A251SSP7, A0A251SUC2, ZFP7, A0A251TAL1, A0A251TEY1, A0A251TNM5, A0A251TY03, A0A251U2L2, A0A251U6U1, A0A251V824
Mixed, incl. U1-like zinc finger, and Zinc finger protein MBS1/2-like: A0A251SDX8, A0A251SIQ5, A0A251SSP7, A0A251SUC2, ZFP7, A0A251TEY1, A0A251TY03, A0A251U2L2, A0A251U6U1, A0A251V824
